Organism: Devosia aurantiaca. Proteins placed by automatic annotation (unreviewed entries).

Member: molybdopterin synthase (EC 2.8.1.12). Genes: G5575_11700 (A0A6M1T024)
  2 [molybdopterin-synthase sulfur-carrier protein]-C-terminal-Gly-aminoethanethioate + cyclic pyranopterin phosphate + H2O = molybdopterin + 2 [molybdopterin-synthase sulfur-carrier protein]-C-terminal Gly-Gly + 2 H(+) [RHEA:26333]
Member: molybdopterin molybdotransferase (EC 2.10.1.1). Genes: G5575_08245 (A0A6M1SLJ9), G5575_08240 (A0A6M1STC5)
  adenylyl-molybdopterin + molybdate = Mo-molybdopterin + AMP + H(+) [RHEA:35047]
Member: cyclic pyranopterin monophosphate synthase (EC 4.6.1.17). Genes: moaC (G5575_08235, A0A6M1SQ96)
  (8S)-3',8-cyclo-7,8-dihydroguanosine 5'-triphosphate = cyclic pyranopterin phosphate + diphosphate [RHEA:49580]
Other members. Genes: moaB (G5575_07145, A0A6M1SQI2)

Pathway: molybdopterin biosynthesis (cofactor biosynthesis) in Devosia aurantiaca.
